Organism: Saccharopolyspora rectivirgula. Proteins placed by automatic annotation (unreviewed entries).

Sub-pathway: NAD(+) from deamido-NAD(+) (L-Gln route)
Step 1 of 1: NAD(+) synthase (glutamine-hydrolyzing) (EC 6.3.5.1). Genes: nadE (GU90_04330, A0A073B226)
  deamido-NAD(+) + L-glutamine + ATP + H2O = L-glutamate + AMP + diphosphate + NAD(+) + H(+) [RHEA:24384]

Sub-pathway: iminoaspartate from L-aspartate (oxidase route)
Step 1 of 1: L-aspartate oxidase (EC 1.4.3.16). Genes: GU90_09780 (A0A073AYH7)
  L-aspartate + O2 = iminosuccinate + H2O2 [RHEA:25876]

Sub-pathway: nicotinate D-ribonucleotide from nicotinate
Step 1 of 1: nicotinate phosphoribosyltransferase (EC 6.3.4.21). Genes: GU90_16920 (A0A073AVK6)
  5-phospho-alpha-D-ribose 1-diphosphate + nicotinate + ATP + H2O = nicotinate beta-D-ribonucleotide + ADP + phosphate + diphosphate [RHEA:36163]

Sub-pathway: quinolinate from iminoaspartate
Step 1 of 1: quinolinate synthase (EC 2.5.1.72). Genes: nadA (GU90_09775, A0A073B9L4)
  iminosuccinate + dihydroxyacetone phosphate = quinolinate + phosphate + 2 H2O + H(+) [RHEA:25888]

Sub-pathway: nicotinate D-ribonucleotide from quinolinate
Step 1 of 1: nicotinate-nucleotide diphosphorylase (carboxylating) (EC 2.4.2.19). Genes: GU90_09785 (A0A073AYP0)
  nicotinate beta-D-ribonucleotide + CO2 + diphosphate = quinolinate + 5-phospho-alpha-D-ribose 1-diphosphate + 2 H(+) [RHEA:12733]

Pathway: NAD(+) biosynthesis (cofactor biosynthesis) in Saccharopolyspora rectivirgula.
